Organism: Anthoceros agrestis
Source: MapMan bin assignment (PLAZA 5.0)

Uridylyltransferase (1):
AagrBONN_evm.TU.Sc2ySwM_117.2729

Uridylyltransferase (1):
AagrBONN_evm.TU.Sc2ySwM_117.1828

MapMan bin: RNA processing > mRNA silencing > miRNA pathway > miRNA uridylation and cytidylation
Identifier: 16.9.2.9
Parent bin: RNA processing > mRNA silencing > miRNA pathway
Child terms with annotated genes: RNA processing > mRNA silencing > miRNA pathway > miRNA uridylation and cytidylation > uridylyltransferase (HESO1) (1); RNA processing > mRNA silencing > miRNA pathway > miRNA uridylation and cytidylation > uridylyltransferase (URT1) (1)
